Organism: Durio zibethinus
Source: MapMan bin assignment (PLAZA 5.0)

Genes assigned to this bin (3):
- Duzib106G0342
- Duzib106G1275
- Duzib114G1042

MapMan bin: Nutrient uptake > metal homeostasis > copper > regulation > copper homeostasis co-regulator (KIN17)
Identifier: 25.4.3.1.2
Parent bin: Nutrient uptake > metal homeostasis > copper > regulation
